Propanoyl-CoA degradation in Thermobifida cellulosilytica TB100

Class: Metabolic intermediate metabolism. Proteins placed by automatic annotation (unreviewed entries).

Sub-pathway: succinyl-CoA from propanoyl-CoA
Step 3 of 3: methylmalonyl-CoA mutase (EC 5.4.99.2). Genes: AC529_03305 (A0A147KL64)
  (R)-methylmalonyl-CoA = succinyl-CoA [RHEA:22888]
